Organism: Elaeis guineensis
Source: MapMan bin assignment (PLAZA 5.0)

Subgroup 1 (8):
p5.00_sc00185_p0008 p5.00_sc01293_p0001 p5.00_sc00140_p0002 p5.00_sc00089_p0015 p5.00_sc00181_p0022 p5.00_sc00075_p0044 p5.00_sc00018_p0181 p5.00_sc00089_p0016

Subgroup 2 (3):
p5.00_sc00035_p0148, p5.00_sc00064_p0079, p5.00_sc00036_p0053

Subgroup 3 (2):
p5.00_sc00023_p0203, p5.00_sc00094_p0019

MapMan bin: Protein homeostasis > protein quality control > Hsp60 chaperone system
Identifier: 19.1.7
Parent bin: Protein homeostasis > protein quality control
Child terms with annotated genes: Protein homeostasis > protein quality control > Hsp60 chaperone system > chaperone (Hsp60) (8); Protein homeostasis > protein quality control > Hsp60 chaperone system > Hsp60-co-chaperone (Hsp20) (3); Protein homeostasis > protein quality control > Hsp60 chaperone system > Hsp60-co-chaperone (Hsp10) (2)
